MapMan bin: Phytohormone action > gibberellin > perception and signal transduction > signal transducer (DELLA)
Species: Trifolium pratense
Database: MapMan bin assignment (PLAZA 5.0)
Identifier: 11.6.2.2
Parent bin: Phytohormone action > gibberellin > perception and signal transduction

Genes assigned to this bin (4):
TPR.G14048, TPR.G9581, TPR.G8575, TPR.G30896
